A KEGG organism pathway
Organism: Leptonychotes weddellii (Weddell seal) (Eukaryotes > Animals > Mammals > Carnivora)
Derived from the reference map by orthology, which does not show that the pathway is active here.

## Interactions and regulation (reference wiring, genes placed by orthology)
Key: -> activation, -| inhibition, => induced expression, =| repressed expression, --- binding, -+- dissociation, ..> indirect effect, -/- lost interaction, ... state change.
ATP6V1A group (ATP6V1A, ATP6V1B2, ATP6V1B1, ATP6V1C1, ATP6V1C2, ATP6V1D, ATP6V1E1, ATP6V1E2, ATP6V1F, ATP6V1G1, ATP6V1G3, ATP6V0E1, ATP6V0E2, TCIRG1, ATP6V0A2, ATP6V0A1, ATP6V0D2, ATP6V0D1, ATP6V1H, ATP6AP1, ATP6V0C, ATP6V0B, 115945039 [ATPeV1C], 102738824 [ATPeV1D], 102727271 [ATPeV1E], 102727975 [ATPeV1E], 102730118 [ATPeV1G], 102743194 [ATPeV0D]) -> H+ (phosphorylation)
ERO1A -> PDIA4
102742813 [GNAS]/102743109 [GNAS] -> ADCY3/ADCY9
KCNQ1 -> Potassium cation (phosphorylation)
KCNQ1 -> PRKACB/PRKACA; SLC12A2; ADCY3/ADCY9 (phosphorylation) via 3',5'-Cyclic AMP
PRKACB/PRKACA -> ADCY3/ADCY9 (phosphorylation) via 3',5'-Cyclic AMP
PRKACB/PRKACA -> CFTR (phosphorylation)
CFTR -> Cl- (phosphorylation)
SLC12A2 -> Potassium cation; Sodium cation; Cl- (phosphorylation)
SLC12A2 -> PRKACB/PRKACA; ADCY3/ADCY9 (phosphorylation) via 3',5'-Cyclic AMP

## Genes
PLCG1 (102727444): 1-phosphatidylinositol 4,5-bisphosphate phosphodiesterase gamma-1 [K01116; EC 3.1.4.11]
ATP6V1H (102749001): V-type proton ATPase subunit H [K02144]
ATP6V1A (102736081): V-type proton ATPase catalytic subunit A [K02145; EC 7.1.2.2]
ATP6V0D2 (102737727): V-type proton ATPase subunit d 2 [K02146]
102743194: V-type proton ATPase subunit d 2-like [K02146]
ATP6V0D1 (102745898): V-type proton ATPase subunit d 1 [K02146]
ATP6V1B2 (102729771): V-type H+-transporting ATPase subunit B [K02147]
ATP6V1B1 (102736931): V-type H+-transporting ATPase subunit B [K02147]
ATP6V1C1 (102730985): V-type H+-transporting ATPase subunit C [K02148]
ATP6V1C2 (102748569): V-type H+-transporting ATPase subunit C [K02148]
115945039: V-type H+-transporting ATPase subunit C [K02148]
102738824: V-type H+-transporting ATPase subunit D [K02149]
ATP6V1D (102739084): V-type H+-transporting ATPase subunit D [K02149]
102727271: V-type H+-transporting ATPase subunit E [K02150]
102727975: V-type H+-transporting ATPase subunit E [K02150]
ATP6V1E1 (102734199): V-type H+-transporting ATPase subunit E [K02150]
ATP6V1E2 (102749586): V-type H+-transporting ATPase subunit E [K02150]
ATP6V1F (102734846): V-type H+-transporting ATPase subunit F [K02151]
ATP6V1G1 (102727916): V-type H+-transporting ATPase subunit G [K02152]
102730118: V-type H+-transporting ATPase subunit G [K02152]
ATP6V1G3 (102745727): V-type H+-transporting ATPase subunit G [K02152]
ATP6V0E1 (102735952): V-type H+-transporting ATPase subunit e [K02153]
ATP6V0E2 (102736747): V-type H+-transporting ATPase subunit e [K02153]
ATP6V0E1 (102747879): V-type H+-transporting ATPase subunit e [K02153]
TCIRG1 (102728770): V-type proton ATPase 116 kDa subunit a isoform X1 [K02154]
ATP6V0A2 (102743875): V-type proton ATPase 116 kDa subunit a [K02154]
ATP6V0A1 (102749956): V-type proton ATPase 116 kDa subunit a [K02154]
ATP6V0C (102749071): V-type proton ATPase 16 kDa proteolipid subunit [K02155]
ATP6V0B (102734147): V-type proton ATPase 21 kDa proteolipid subunit isoform X1 [K03661]
ATP6AP1 (102745472): V-type proton ATPase subunit S1 [K03662]
PRKACB (102729236): cAMP-dependent protein kinase catalytic subunit beta isoform X1 [K04345; EC 2.7.11.11]
PRKACA (102735449): cAMP-dependent protein kinase catalytic subunit alpha isoform X1 [K04345; EC 2.7.11.11]
102742813: guanine nucleotide-binding protein G(s) subunit alpha [K04632]
102743109: guanine nucleotide-binding protein G(s) subunit alpha [K04632]
KCNQ1 (102739292): potassium voltage-gated channel KQT-like subfamily member 1 [K04926]
CFTR (102736525): cystic fibrosis transmembrane conductance regulator [K05031; EC 5.6.1.6]
ACTG1 (102736013): actin, cytoplasmic 2 [K05692]
ACTB (102744309): actin, cytoplasmic 1 [K05692]
TJP1 (102730618): tight junction protein 1 [K05701]
TJP2 (102749747): tight junction protein 2 [K06098]
102728044: protein transport protein SEC61 subunit gamma and related proteins [K07342]
SEC61G (102746044): protein transport protein SEC61 subunit gamma and related proteins [K07342]
ARF1 (102730982): ADP-ribosylation factor 1/2 [K07937]
102750470: ADP-ribosylation factor 1/2 [K07937]
ADCY3 (102741598): adenylate cyclase type 3 [K08043; EC 4.6.1.1]
ADCY9 (102728665): adenylate cyclase type 9 [K08049; EC 4.6.1.1]
SEC61B (102732145): protein transport protein SEC61 subunit beta [K09481]
PDIA4 (102737658): protein disulfide-isomerase A4 [K09582; EC 5.3.4.1]
KDELR2 (102732122): ER lumen protein retaining receptor [K10949]
KDELR3 (102741538): ER lumen protein retaining receptor [K10949]
KDELR1 (102745496): ER lumen protein retaining receptor [K10949]
ERO1A (102735271): ERO1-like protein alpha [K10950; EC 1.8.4.-]
SLC12A2 (102736213): solute carrier family 12 (sodium/potassium/chloride transporter), member 2 [K10951]
SEC61A2 (102733830): protein transport protein SEC61 subunit alpha [K10956]
SEC61A1 (102740373): protein transport protein SEC61 subunit alpha [K10956]

This pathway is Vibrio cholerae infection - Leptonychotes weddellii (Weddell seal).
KEGG pathway lww05110
Class: Human Diseases > Infectious disease: bacterial
